Organism: Donghicola tyrosinivorans. Proteins placed by automatic annotation (unreviewed entries).

Sub-pathway: GMP from XMP (L-Gln route)
Step 1 of 1: GMP synthase (glutamine-hydrolyzing) (EC 6.3.5.2). Genes: guaA (CLV74_10559, A0A2T0WTS7)
  XMP + L-glutamine + ATP + H2O = GMP + L-glutamate + AMP + diphosphate + 2 H(+) [RHEA:11680]

Pathway: GMP biosynthesis (purine metabolism) in Donghicola tyrosinivorans.
